# Redox homeostasis > thiol-based redox regulation > thioredoxin activities > plastidial thioredoxin (WCRKC)

Organism: Pisum sativum
Source: MapMan bin assignment (PLAZA 5.0)

Genes assigned to this bin (2):
- Psat0s1815g0040
- Psat6g094000

Identifier: 10.4.3.9
Parent bin: Redox homeostasis > thiol-based redox regulation > thioredoxin activities
